Pyridoxine 5'-phosphate biosynthesis in Streptomyces clavuligerus

Class: Cofactor biosynthesis. Proteins placed by automatic annotation (unreviewed entries).

Sub-pathway: pyridoxine 5'-phosphate from D-erythrose 4-phosphate
Step 3 of 5: phosphoserine transaminase (EC 2.6.1.52). Genes: serC (SCLAV_3352, E2Q004)
  O-phospho-L-serine + 2-oxoglutarate = 3-phosphooxypyruvate + L-glutamate [RHEA:14329]
  4-(phosphooxy)-L-threonine + 2-oxoglutarate = (R)-3-hydroxy-2-oxo-4-phosphooxybutanoate + L-glutamate [RHEA:16573]
